Organism: Candidatus Nitrososphaera gargensis Ga9.2. Proteins placed by automatic annotation (unreviewed entries).

Member: 2-(3-amino-3-carboxypropyl)histidine synthase (EC 2.5.1.108). Genes: Ngar_c07660 (K0IFW9)
  L-histidyl-[translation elongation factor 2] + S-adenosyl-L-methionine = 2-[(3S)-amino-3-carboxypropyl]-L-histidyl-[translation elongation factor 2] + S-methyl-5'-thioadenosine + H(+) [RHEA:36783]
Other members. Genes: Ngar_c14540 (K0IF33)

Pathway: peptidyl-diphthamide biosynthesis (protein modification) in Candidatus Nitrososphaera gargensis Ga9.2.
